Organism: Andreesenella acetica. Proteins placed by automatic annotation (unreviewed entries).

Sub-pathway: L-tryptophan from chorismate
Step 1 of 5: anthranilate synthase (EC 4.1.3.27). Genes: trpE (CACET_c04340, A0A0D8IEB0)
  chorismate + L-glutamine = anthranilate + pyruvate + L-glutamate + H(+) [RHEA:21732]
Step 2 of 5: anthranilate phosphoribosyltransferase (EC 2.4.2.18). Genes: trpD (CACET_c04360, A0A0D8IEF8)
  N-(5-phospho-beta-D-ribosyl)anthranilate + diphosphate = 5-phospho-alpha-D-ribose 1-diphosphate + anthranilate [RHEA:11768]
Step 3 of 5: phosphoribosylanthranilate isomerase (EC 5.3.1.24). Genes: trpF (CACET_c04380, A0A0D8IHK6)
  N-(5-phospho-beta-D-ribosyl)anthranilate = 1-(2-carboxyphenylamino)-1-deoxy-D-ribulose 5-phosphate [RHEA:21540]
Step 4 of 5: indole-3-glycerol-phosphate synthase (EC 4.1.1.48). Genes: trpC (CACET_c04370, A0A0D8IF63)
  1-(2-carboxyphenylamino)-1-deoxy-D-ribulose 5-phosphate + H(+) = (1S,2R)-1-C-(indol-3-yl)glycerol 3-phosphate + CO2 + H2O [RHEA:23476]
Step 5 of 5: tryptophan synthase (EC 4.2.1.20). Genes: trpA (CACET_c04400, A0A0D8IEZ1), trpB2 (CACET_c06910, A0A0D8IH20), trpB1 (CACET_c04390, A0A0G3W7Z3)
  (1S,2R)-1-C-(indol-3-yl)glycerol 3-phosphate + L-serine = D-glyceraldehyde 3-phosphate + L-tryptophan + H2O [RHEA:10532]

Pathway: L-tryptophan biosynthesis (amino-acid biosynthesis) in Andreesenella acetica.
